pyrimidine deoxyribonucleotides de novo biosynthesis I

Organism: Zea mays P39
Source: MaizeGDB_E2P2_P39 E2P2 pathway table (computationally predicted pathway/genome database)

Reaction steps:
1. UDP + a reduced thioredoxin => dUDP + an oxidized thioredoxin + H2O (EC 1.17.4.1; UDPREDUCT-RXN)
   enzyme: ribonucleoside-diphosphate reductase, encoded by Zm00040ab083750, Zm00040ab289280, Zm00040ab298950, Zm00040ab399520, Zm00040ab404050
2. ATP + dUDP => ADP + dUTP (EC 2.7.4.6; DUDPKIN-RXN)
   no enzyme is linked to this step in the database
3. dUTP + H2O => H+ + dUMP + diphosphate (EC 3.6.1.23, 3.6.1.9; DUTP-PYROP-RXN)
   enzyme: dUTP diphosphatase, encoded by Zm00040ab055550
4. a 5,10-methylenetetrahydrofolate + dUMP => dTMP + a 7,8-dihydrofolate (EC 2.1.1.45; THYMIDYLATESYN-RXN)
   enzyme: thymidylate synthase, encoded by Zm00040ab028830, Zm00040ab120020, Zm00040ab180700, Zm00040ab191730
5. ATP + dTMP => ADP + dTDP (EC 2.7.4.12, 2.7.4.13, 2.7.4.9; DTMPKI-RXN)
   no enzyme is linked to this step in the database
6. ATP + dTDP => ADP + dTTP (EC 2.7.4.6; DTDPKIN-RXN)
   enzyme: nucleoside-diphosphate kinase, encoded by Zm00040ab025190, Zm00040ab194850, Zm00040ab316930, Zm00040ab342650, Zm00040ab367750, Zm00040ab436280, Zm00040ab436420, Zm00040ab436990
7. H2O + CTP => H+ + phosphate + CDP (EC 3.6.1.15; RXN-12195)
   enzyme: nucleoside-triphosphate phosphatase, encoded by Zm00040ab002850, Zm00040ab019540, Zm00040ab043680, Zm00040ab416790
8. CDP + a reduced thioredoxin => dCDP + an oxidized thioredoxin + H2O (EC 1.17.4.1; CDPREDUCT-RXN)
   no enzyme is linked to this step in the database
9. ATP + dCDP => ADP + dCTP (EC 2.7.4.6; DCDPKIN-RXN)
   enzyme: nucleoside-diphosphate kinase, encoded by Zm00040ab025190, Zm00040ab194850, Zm00040ab316930, Zm00040ab342650, Zm00040ab367750, Zm00040ab436280, Zm00040ab436420, Zm00040ab436990

Genes (22): Zm00040ab083750, Zm00040ab289280, Zm00040ab298950, Zm00040ab399520, Zm00040ab404050, Zm00040ab055550, Zm00040ab028830, Zm00040ab120020, Zm00040ab180700, Zm00040ab191730, Zm00040ab025190, Zm00040ab194850, Zm00040ab316930, Zm00040ab342650, Zm00040ab367750, Zm00040ab436280, Zm00040ab436420, Zm00040ab436990, Zm00040ab002850, Zm00040ab019540, Zm00040ab043680, Zm00040ab416790

Identifier: PWY-7184
Pathway class: Metabolic Clusters; Pyrimidine Deoxyribonucleotide De Novo Biosynthesis
Part of: superpathway of pyrimidine deoxyribonucleotides de novo biosynthesis (E. coli)
Evidence in the reference record: experimental

Summary (from the reference record of this pathway):
General Background Pyrimidine and purine nucleoside triphosphates are the activated precursors of DNA and RNA. The pyrimidine deoxyribonucleoside triphosphates dCTP and dTTP are incorporated into DNA while the ribonucleoside triphosphates CTP and UTP are incorporated into RNA. In addition, their diphosphates form activated derivatives of other molecules, such as UDP-α-D-glucose, CMP-3-deoxy-β-D-manno-octulosonate and dTDP-α-D-fucopyranose, for use in biosynthesis of polysaccharides, glycoproteins and phospholipids [PMID 9576794, 12369616, 16024685, 16669783]. In addition to de novo biosynthesis, salvage pathways reutilize exogenous free bases and nucleosides and some of the resulting pyrimidine nucleotides can enter the de novo biosynthesis pathways (see pyrimidine ribonucleosides salvage I, pyrimidine nucleobases salvage I and pyrimidine deoxyribonucleosides salvage). The de novo biosynthetic pathways consume relatively large amounts of high energy phosphate and reducing power, and thus organisms prefer to use salvage pathways when possible. However, the de novo biosynthetic pathways are necessary when exogenous precursors are limiting. In order to conserve resources, the de novo pathways are regulated both by allosteric enzymes and at the gene expression level. These essential, evolutionarily conserved biosynthetic and salvage pathways are found in both prokaryotes and eukaryotes. About This Pathway The pathway shown here illustrates the most common route in which pyrimidine ribonucleotides (CDP and UDP) are converted to their corresponding deoxyribonucleotides, and the DNA-specific thymine deoxyribonucleoside triphosphate dTTP is formed. It is found in archaea, bacteria, fungi, plants and animals. Deoxyribonucleotides are synthesized by reduction of ribonucleotides at the C2' position, which in this pathway is catalyzed by the rate-limiting enzyme EC 1.17.4.1, ribonucleoside-diphosphate reductase. Since this enzyme, which plays a central role in DNA replication and repair, can only perform the reduction of nucleoside-diphosphates, the conversion of the product of de novo biosynthesis, UMP, to a deoxyuridine form requires phosphorylation to UDP followed by reduction to dUDP. Likewise, reduction of the first cytidine-nucleotide that is formed de novo, CTP, to a deoxycytidine form requires dephosphorylation to CDP followed by reduction to dCDP. Formation of the DNA-specific end product dTTP requires reductive methylation of dUMP to dTMP by 5,10-methylenetetrahydropteroyl mono-L-glutamate catalyzed by thymidylate synthase, EC 2.1.1.45 (some organisms have an alternative enzyme, as described in pyrimidine deoxyribonucleotides de novo biosynthesis III). The enzyme only accepts the mono-phosphorylated form dUMP. Thus, the first deoxyuridine nucleotide that is formed, dUDP, needs to be converted to the monophosphate form before it can be reduced/methylated. This is achieved in two steps - phosphorylation to dUTP, followed by the removal of a diphosphate group, resulting in dUMP. Once dTMP is formed, two phosphorylations follow to form dTTP. The first step is catalyzed by the highly specific thymidylate kinase, while the second step is catalyzed by the broad substrate range enzyme nucleoside diphosphate kinase. In organisms that contain the enzyme dCTP deaminase (EC 3.5.4.13"), a second route forms dUMP from dCDP (see pyrimidine deoxyribonucleotides de novo biosynthesis II).
